Urea cycle in Pluvianellus socialis

Class: Nitrogen metabolism. Proteins placed by automatic annotation (unreviewed entries).

Other members. Genes: Otc (PLUSOC_R09546, A0A7L3CQW4)
